One subsystem of EMBL GEMs Oceanobacillus senegalensis Marseille P3587, a genome-scale metabolic model of Oceanobacillus senegalensis Marseille P3587: 6 reactions and 4 genes.
The model file names no subsystems; reactions are grouped by the subsystem or pathway that their identifiers have in BiGG, VMH, KEGG or MetaCyc, so a group may be only a fragment of its pathway.

1. R R  butanediol dehydrogenase, EC 1.1.1.4
   NAD+ + R R 2 3 Butanediol ⇌ H+ + NADH + R Acetoin  (cytosol)
   Genes: WP_085991140.1

2. Acetoin dehydrogenase, EC 1.1.1.303
   NAD+ + R Acetoin → H+ + NADH + Diacetyl  (cytosol)
   Genes: WP_085991146.1

3. Acetoin dehydrogenase
   NADP+ + R Acetoin → H+ + NADPH + Diacetyl  (cytosol)
   Genes: WP_085991146.1

4. Butyrate kinase, EC 2.7.2.7
   ATP + Butyrate (n-C4:0) → ADP + Butanoyl phosphate  (cytosol)

5. Phosphate butyryltransferase, EC 2.3.1.19
   Butanoyl-CoA + Phosphate ⇌ CoA + Butanoyl phosphate  (cytosol)
   Genes: WP_085994569.1

6. HCO3 equilibration reaction, EC 4.2.1.1
   CO2 + H2O ⇌ H+ + Bicarbonate  (cytosol)
   Genes: WP_085992830.1 (can also be spontaneous)

Genes: WP_085991146.1, WP_085991140.1, WP_085992830.1, WP_085994569.1

Subsystem: Butanoate metabolism